Pathway: Carbapenem biosynthesis - Bacillus rugosus
KEGG pathway bry00332
Organism: Bacillus rugosus (Prokaryotes > Bacteria > Bacilli > Bacillus)
Genes are placed on KEGG's reference pathway by orthology. The organism may not use every step.
Class: Metabolism > Biosynthesis of other secondary metabolites

[Reactions]
* L-Glutamate => L-Glutamyl 5-phosphate. ATP + L-Glutamate <=> ADP + L-Glutamyl 5-phosphate (R00239, EC 2.7.2.11). Catalysed by glutamate 5-kinase: proB (M0696_07180), proB (M0696_09990).
* L-Glutamyl 5-phosphate => L-Glutamate 5-semialdehyde. L-Glutamate 5-semialdehyde + Orthophosphate + NADP+ <=> L-Glutamyl 5-phosphate + NADPH + H+ (R03313, EC 1.2.1.41). Catalysed by glutamate-5-semialdehyde dehydrogenase: proA (M0696_07185).
